A KEGG organism pathway
Organism: Pseudomonas azerbaijanorientalis (Prokaryotes > Bacteria > other Gammaproteobacteria > Pseudomonas)
Genes are placed on KEGG's reference pathway by orthology. The organism may not use every step.

Reaction sequence 1:
Step 1: beta-D-Glucose 6-phosphate => D-Glucono-1,5-lactone 6-phosphate. beta-D-Glucose 6-phosphate + NADP+ <=> D-Glucono-1,5-lactone 6-phosphate + NADPH + H+ (R02736, EC 1.1.1.363, 1.1.1.49). Catalysed by glucose-6-phosphate 1-dehydrogenase: zwf (KSS91_13610), zwf (KSS91_22765). Alternatively: beta-D-Glucose 6-phosphate + NAD+ <=> D-Glucono-1,5-lactone 6-phosphate + NADH + H+ (R10907, EC 1.1.1.363). Catalysed by glucose-6-phosphate 1-dehydrogenase: zwf.
Step 2: D-Glucono-1,5-lactone 6-phosphate => 6-Phospho-D-gluconate. D-Glucono-1,5-lactone 6-phosphate + H2O <=> 6-Phospho-D-gluconate (R02035, EC 3.1.1.31). Catalysed by 6-phosphogluconolactonase: pgl (KSS91_22760); 6-phosphogluconolactonase: KSS91_15980.
Step 3: 6-Phospho-D-gluconate => D-Ribulose 5-phosphate. 6-Phospho-D-gluconate + NADP+ <=> D-Ribulose 5-phosphate + CO2 + NADPH + H+ (R01528, EC 1.1.1.44). Catalysed by 6-phosphogluconate dehydrogenase: gnd (KSS91_13605). Alternatively: 6-Phospho-D-gluconate + NAD+ <=> D-Ribulose 5-phosphate + CO2 + NADH + H+ (R10221, EC 1.1.1.343). Catalysed by 6-phosphogluconate dehydrogenase: gnd.
Step 4: D-Ribulose 5-phosphate <=> D-Xylulose 5-phosphate (R01529, EC 5.1.3.1). Catalysed by ribulose-phosphate 3-epimerase: rpe (KSS91_26175).
Step 5: From the product of step 3: D-Ribulose 5-phosphate <=> D-Ribose 5-phosphate. D-Ribose 5-phosphate <=> D-Ribulose 5-phosphate (R01056, EC 5.3.1.6). Catalysed by ribose 5-phosphate isomerase A: rpiA (KSS91_27450).
Step 6: D-Ribose 5-phosphate + D-Xylulose 5-phosphate <=> Sedoheptulose 7-phosphate + D-Glyceraldehyde 3-phosphate. Sedoheptulose 7-phosphate + D-Glyceraldehyde 3-phosphate <=> D-Ribose 5-phosphate + D-Xylulose 5-phosphate (R01641, EC 2.2.1.1). Catalysed by transketolase: KSS91_14605, KSS91_14610, tkt (KSS91_26875).
Step 7: Sedoheptulose 7-phosphate + D-Glyceraldehyde 3-phosphate <=> D-Erythrose 4-phosphate + D-Fructose 6-phosphate (R08575, EC 2.2.1.2). Catalysed by transaldolase: tal (KSS91_09335).
Step 8: D-Erythrose 4-phosphate + D-Xylulose 5-phosphate <=> D-Fructose 6-phosphate + D-Glyceraldehyde 3-phosphate. D-Fructose 6-phosphate + D-Glyceraldehyde 3-phosphate <=> D-Erythrose 4-phosphate + D-Xylulose 5-phosphate (R01067, EC 2.2.1.1). Catalysed by transketolase: KSS91_14605, KSS91_14610, tkt.
Step 9: D-Fructose 6-phosphate <=> alpha-D-Glucose 6-phosphate. alpha-D-Glucose 6-phosphate <=> D-Fructose 6-phosphate (R13199, EC 5.3.1.9). Catalysed by glucose-6-phosphate isomerase: pgi (KSS91_24680).
Step 10: alpha-D-Glucose 6-phosphate <=> beta-D-Glucose 6-phosphate (R02739, EC 5.3.1.9). Catalysed by glucose-6-phosphate isomerase: pgi.

Reaction sequence 2:
Step 1: beta-D-Glucose 6-phosphate => D-Glucono-1,5-lactone 6-phosphate. Reaction R02736 (zwf), as in step 1 of reaction sequence 1.
Step 2: D-Glucono-1,5-lactone 6-phosphate => 6-Phospho-D-gluconate. Reaction R02035 (pgl, KSS91_15980), as in step 2 of reaction sequence 1.
Step 3: 6-Phospho-D-gluconate => 2-Dehydro-3-deoxy-6-phospho-D-gluconate. 6-Phospho-D-gluconate <=> 2-Dehydro-3-deoxy-6-phospho-D-gluconate + H2O (R02036, EC 4.2.1.12). Catalysed by phosphogluconate dehydratase: edd (KSS91_22825).
Step 4: 2-Dehydro-3-deoxy-6-phospho-D-gluconate <=> D-Glyceraldehyde 3-phosphate + Pyruvate (R05605, EC 4.1.2.14). Catalysed by 2-dehydro-3-deoxyphosphogluconate aldolase / (4S)-4-hydroxy-2-oxoglutarate aldolase: KSS91_22755.

Further reactions:
- D-Fructose 1,6-bisphosphate <=> D-Glyceraldehyde 3-phosphate. D-Fructose 1,6-bisphosphate <=> Glycerone phosphate + D-Glyceraldehyde 3-phosphate (R01068, EC 4.1.2.13). Catalysed by fructose-bisphosphate aldolase, class II: fba (KSS91_26850).
- D-Ribose 5-phosphate <=> 5-Phospho-alpha-D-ribose 1-diphosphate. ATP + D-Ribose 5-phosphate <=> AMP + 5-Phospho-alpha-D-ribose 1-diphosphate (R01049, EC 2.7.6.1). Catalysed by ribose-phosphate pyrophosphokinase: KSS91_24395.
- 6-Phospho-D-gluconate => 6-Phospho-2-dehydro-D-gluconate. 6-Phospho-D-gluconate + NAD+ <=> 6-Phospho-2-dehydro-D-gluconate + NADH + H+ (R02032, EC 1.1.1.43). Catalysed by phosphogluconate 2-dehydrogenase: KSS91_13355.
- 6-Phospho-D-gluconate => 6-Phospho-2-dehydro-D-gluconate. 6-Phospho-D-gluconate + NADP+ <=> 6-Phospho-2-dehydro-D-gluconate + NADPH + H+ (R02034, EC 1.1.1.43). Catalysed by phosphogluconate 2-dehydrogenase: KSS91_13355.
- D-Glyceraldehyde 3-phosphate => 3-Phospho-D-glycerate. D-Glyceraldehyde 3-phosphate + NADP+ + H2O <=> 3-Phospho-D-glycerate + NADPH + H+ (R01058, EC 1.2.1.9). Catalysed by glyceraldehyde-3-phosphate dehydrogenase (NADP+): KSS91_12670.
- D-Fructose 1,6-bisphosphate => D-Fructose 6-phosphate. D-Fructose 1,6-bisphosphate + H2O <=> D-Fructose 6-phosphate + Orthophosphate (R00762, EC 3.1.3.11). Catalysed by fructose-1,6-bisphosphatase I: KSS91_02265.
- alpha-D-Glucose 6-phosphate <=> beta-D-Fructose 6-phosphate (R02740, EC 5.3.1.9). Catalysed by glucose-6-phosphate isomerase: pgi.
- D-Gluconic acid => 6-Phospho-D-gluconate. ATP + D-Gluconic acid <=> ADP + 6-Phospho-D-gluconate (R01737, EC 2.7.1.12). Catalysed by gluconokinase: KSS91_22650.
- D-Gluconic acid <=> 2-Keto-D-gluconic acid. D-Gluconic acid + NADP+ <=> 2-Keto-D-gluconic acid + NADPH + H+ (R01739, EC 1.1.1.215). Catalysed by glyoxylate/hydroxypyruvate/2-ketogluconate reductase: KSS91_05055.
- 2-Keto-D-gluconic acid => 6-Phospho-2-dehydro-D-gluconate. ATP + 2-Keto-D-gluconic acid <=> ADP + 6-Phospho-2-dehydro-D-gluconate (R02658, EC 2.7.1.13). Catalysed by dehydrogluconokinase: KSS91_13365.
- D-Glycerate => 2-Phospho-D-glycerate. D-Glycerate + ATP <=> 2-Phospho-D-glycerate + ADP (R08572, EC 2.7.1.165). Catalysed by glycerate 2-kinase: KSS91_20690.
- D-Ribose <=> D-Ribose 5-phosphate. ATP + D-Ribose <=> ADP + D-Ribose 5-phosphate (R01051, EC 2.7.1.15). Catalysed by ribokinase: rbsK (KSS91_09915).
- alpha-D-Ribose 1-phosphate <=> D-Ribose 5-phosphate (R01057, EC 5.4.2.2). Catalysed by phosphoglucomutase: pgm (KSS91_14000); phosphomannomutase / phosphoglucomutase: KSS91_00120.
- 2-Amino-2-deoxy-D-gluconate => 2-Dehydro-3-deoxy-D-gluconate. 2-Amino-2-deoxy-D-gluconate <=> 2-Dehydro-3-deoxy-D-gluconate + Ammonia (R01544, EC 4.3.1.9). Catalysed by glucosaminate ammonia-lyase: trxB (KSS91_04870).
- Deoxyribose <=> 2-Deoxy-D-ribose 5-phosphate. 2-Deoxy-D-ribose 5-phosphate + ADP <=> Deoxyribose + ATP (R02750, EC 2.7.1.15). Catalysed by ribokinase: rbsK.
- D-Glucose => D-Glucono-1,5-lactone. D-Glucose + Ubiquinone <=> D-Glucono-1,5-lactone + Ubiquinol (R06620, EC 1.1.5.2). Catalysed by quinoprotein glucose dehydrogenase: KSS91_05790.
- D-Ribose 1,5-bisphosphate => 5-Phospho-alpha-D-ribose 1-diphosphate. D-Ribose 1,5-bisphosphate + ATP <=> 5-Phospho-alpha-D-ribose 1-diphosphate + ADP (R06836, EC 2.7.4.23). Catalysed by ribose 1,5-bisphosphokinase: phnN (KSS91_20725).

The pathway described above: Pentose phosphate pathway - Pseudomonas azerbaijanorientalis
KEGG pathway paze00030
Class: Metabolism > Carbohydrate metabolism

Modules complete in this genome:
- Pentose phosphate pathway (Pentose phosphate cycle) (M00004)
- PRPP biosynthesis, ribose-5P => PRPP (M00005)
- Pentose phosphate pathway, oxidative phase, glucose-6P => ribulose-5P (M00006)
- Pentose phosphate pathway, non-oxidative phase, fructose-6P => ribose-5P (M00007)
- Entner-Doudoroff pathway, glucose-6P => glyceraldehyde-3P + pyruvate (M00008)
